Organism: Brevibacterium marinum. Proteins placed by automatic annotation (unreviewed entries).

Member: phosphoenolpyruvate carboxykinase (GTP) (EC 4.1.1.32). Genes: pckG (BKA07_001122, A0A846S5H3)
  oxaloacetate + GTP = phosphoenolpyruvate + GDP + CO2 [RHEA:10388]
Member: fructose-bisphosphatase (EC 3.1.3.11). Genes: BKA07_002939 (A0A846RUR4)
  beta-D-fructose 1,6-bisphosphate + H2O = beta-D-fructose 6-phosphate + phosphate [RHEA:11064]
Member: triose-phosphate isomerase (EC 5.3.1.1). Genes: BKA07_000361 (A0A846RTN8), tpiA (BKA07_002541, A0A846RZX5)
  D-glyceraldehyde 3-phosphate = dihydroxyacetone phosphate [RHEA:18585]

Pathway: gluconeogenesis (carbohydrate biosynthesis) in Brevibacterium marinum.
